Dca57516 targets
Dianthus caryophyllus, PlantRegMap

Method: promoter scan with the factor's binding motif, no further support

Genes with the motif in their promoter (325):
Dca10197, Dca10253, Dca10326, Dca1054, Dca10577, Dca10879, Dca11095, Dca11658, Dca11786, Dca11834, Dca12006, Dca12076, Dca12131, Dca12160, Dca12239, Dca12357, Dca12488, Dca12921, Dca13653, Dca13799, Dca14086, Dca14274, Dca14551, Dca14880, Dca14931,
Dca15017, Dca15110, Dca15190, Dca15197, Dca15487, Dca15490, Dca15614, Dca15730, Dca15787, Dca15831, Dca15965, Dca161, Dca16147, Dca16371, Dca16561, Dca16756, Dca16885, Dca16987, Dca17029, Dca17145, Dca1790, Dca18182, Dca18292, Dca18306, Dca18671,
Dca18858, Dca18890, Dca18970, Dca19116, Dca19135, Dca19147, Dca19178, Dca19215, Dca19217, Dca19224, Dca19484, Dca19725, Dca19980, Dca20419, Dca20641, Dca20797, Dca20830, Dca2087, Dca2089, Dca21201, Dca21300, Dca21406, Dca21804, Dca22027, Dca2204,
Dca22222, Dca22309, Dca22545, Dca22792, Dca22820, Dca22863, Dca22968, Dca23265, Dca23601, Dca23683, Dca23791, Dca23797, Dca23991, Dca24514, Dca24583, Dca24636, Dca248, Dca25173, Dca25263, Dca253, Dca25603, Dca25882, Dca26001, Dca26054, Dca26346,
Dca2665, Dca26756, Dca26930, Dca27124, Dca27213, Dca27273, Dca28094, Dca28251, Dca28665, Dca28925, Dca29233, Dca29334, Dca30046, Dca30058, Dca30126, Dca30179, Dca30368, Dca30514, Dca30762, Dca30963, Dca31462, Dca31575, Dca31868, Dca31942, Dca32153,
Dca32774, Dca33448, Dca33497, Dca33614, Dca33797, Dca33878, Dca33894, Dca33939, Dca34160, Dca34205, Dca34364, Dca34385, Dca35562, Dca35678, Dca35704, Dca36250, Dca36805, Dca36950, Dca37330, Dca37779, Dca37951, Dca38099, Dca3815, Dca38357, Dca38406,
Dca38679, Dca38996, Dca39001, Dca39067, Dca39213, Dca39270, Dca39278, Dca39407, Dca39568, Dca39608, Dca39611, Dca39641, Dca39773, Dca3995, Dca40114, Dca40120, Dca40196, Dca40407, Dca40765, Dca40783, Dca40960, Dca41335, Dca41580, Dca41771, Dca41952,
Dca42259, Dca42356, Dca42364, Dca42521, Dca42532, Dca42604, Dca42638, Dca42744, Dca43271, Dca43308, Dca43716, Dca44594, Dca44885, Dca44918, Dca4506, Dca45126, Dca45760, Dca45768, Dca45853, Dca46267, Dca46429, Dca4647, Dca46524, Dca46652, Dca46655,
Dca46857, Dca47389, Dca47410, Dca47510, Dca47517, Dca47523, Dca47882, Dca48034, Dca481, Dca48420, Dca48432, Dca48724, Dca48832, Dca489, Dca48966, Dca48980, Dca48991, Dca48996, Dca49457, Dca49524, Dca49602, Dca50021, Dca50029, Dca50222, Dca50394,
Dca50427, Dca50504, Dca5084, Dca51652, Dca51738, Dca51930, Dca5220, Dca52255, Dca52379, Dca52421, Dca52428, Dca52801, Dca52950, Dca53095, Dca53115, Dca53165, Dca53307, Dca53810, Dca53999, Dca54252, Dca54580, Dca5465, Dca5492, Dca54958, Dca55018,
Dca55116, Dca55221, Dca55540, Dca55909, Dca5635, Dca56548, Dca56558, Dca57138, Dca57218, Dca57379, Dca58108, Dca5839, Dca58396, Dca58522, Dca58693, Dca5872, Dca58875, Dca58913, Dca58998, Dca59275, Dca59494, Dca59720, Dca59721, Dca59880, Dca59888,
Dca59905, Dca60025, Dca6035, Dca60469, Dca60600, Dca60769, Dca60891, Dca60915, Dca61004, Dca61016, Dca61110, Dca61312, Dca61442, Dca6152, Dca61568, Dca61645, Dca61753, Dca62112, Dca62168, Dca62372, Dca62509, Dca6261, Dca62625, Dca6317, Dca6324,
Dca6325, Dca6758, Dca6777, Dca683, Dca7093, Dca7272, Dca735, Dca7358, Dca7462, Dca7846, Dca7860, Dca791, Dca8115, Dca8170, Dca8349, Dca8708, Dca8761, Dca8763, Dca8816, Dca8891, Dca8892, Dca9347, Dca9417, Dca956, Dca9833
